Organism: Catharanthus roseus
Source: CroseusCyc enzyme list, placed on PMN pathways by enzyme name (computationally predicted pathway/genome database)

Reaction steps:
1. cycloartenol + NADPH + H+ => 24(25)-dihydrocycloartenol + NADP+ (EC 1.3.1.72)
   no enzyme is linked to this step in the database
2. 24(25)-dihydrocycloartenol + 6 ferrocytochrome b5 + 3 dioxygen + 5 H+ => (3β,9β)-4α-demethyl-4α-carboxy-9,19-cyclolanost-3-ol + 6 ferricytochrome b5 + 4 H2O (EC 1.14.18.9)
   no enzyme is linked to this step in the database
3. (3β,9β)-4α-demethyl-4α-carboxy-9,19-cyclolanost-3-ol + NAD+ => 31-norcycloartanone + NADH + CO2 (EC 1.1.1.418)
   no enzyme is linked to this step in the database
4. 31-norcycloartanone + NADPH + H+ => 31-norcycloartanol + NADP+ (EC 1.1.1.270)
   no enzyme is linked to this step in the database
5. 31-norcycloartanol => 4α,14α-dimethyl-cholesta-8-enol (EC 5.5.1.9)
   no enzyme is linked to this step in the database
6. 4α,14α-dimethyl-cholesta-8-enol + 3 dioxygen + 3 reduced [NADPH-hemoprotein reductase] => 4α-methyl-cholesta-8,14-dienol + formate + 4 H2O + 3 oxidized [NADPH-hemoprotein reductase] + H+ (EC 1.14.14.154)
   no enzyme is linked to this step in the database
7. 4α-methyl-cholesta-8,14-dienol + NADPH + H+ => 4α-methyl-cholesta-8-enol + NADP+ (EC 1.3.1.70)
   no enzyme is linked to this step in the database
8. 4α-methyl-cholesta-8-enol <=> 4α-methyl-5α-cholest-7-en-3β-ol (EC 5.3.3.5)
   no enzyme is linked to this step in the database
9. 4α-methyl-5α-cholest-7-en-3β-ol + 6 ferrocytochrome b5 + 3 dioxygen + 5 H+ => 4α-carboxy-5α-cholest-7-en-3β-ol + 6 ferricytochrome b5 + 4 H2O (EC 1.14.18.M9)
   no enzyme is linked to this step in the database
10. 4α-carboxy-5α-cholest-7-en-3β-ol + NAD+ => lathosterone + NADH + CO2 (EC 1.1.1.418)
   no enzyme is linked to this step in the database
11. lathosterone + NADPH + H+ => lathosterol + NADP+ (EC 1.1.1.270)
   no enzyme is linked to this step in the database
12. lathosterol + 2 ferrocytochrome b5 + dioxygen + 2 H+ => 7-dehydrocholesterol + 2 ferricytochrome b5 + 2 H2O (EC 1.14.19.20)
   no enzyme is linked to this step in the database
13. 7-dehydrocholesterol + NADPH + H+ => cholesterol + NADP+ (EC 1.3.1.21)
   enzyme: 7-dehydrocholesterol reductase, encoded by CRO_124208

Genes (1): CRO_124208

This is the pathway cholesterol biosynthesis (plants, early side-chain reductase)

Identifier: PWY18C3-1
Pathway class: Sterol Biosynthesis
Linked pathways: cycloartenol -> cycloartenol biosynthesis; cholesterol -> solasodine and soladulcidine biosynthesis
Expected taxonomic range: Viridiplantae
Expected taxonomic range: Viridiplantae
References: PMID 4207200, 10852933, 25556315, 11393511, 20935049, 11125077, 11519011, 12692338, 12226510, 23717318, 17157337, 16298403, 23788733, 22180624, 17090106, 23473422, 21902244, 26671544, 26276843, 8031136, 21147141, 26876023, 28005066, 25217510

Summary (from the reference record of this pathway):
Until recently the biosynthesis of cholesterol in plants was poorly understood and only a few enzymes involved in this pathway had been characterized [PMID 25217510]. On the other hand, this pathway has been elucidated in much more detail in animals (see for instance superpathway of cholesterol biosynthesis) [PMID 21902244]. Cholesterol has been found in plants at much lower concentrations than in animals, i.e. 1-2% of the total sterols but can accumulate to significant higher levels in Solanaceae. The more prominent sterols in plants, which have been investigated in more detail are the phytosterols (C24-alkylsterols), (see phytosterol biosynthesis (plants)). The observation that cholesterol level and steroidal glycoalkaloid biosynthesis in potato appeared to be connected confirmed previous results and laid the foundation to studies that implicated the involvement of cholesterol in the biosynthesis of steroidal glycoalkaloids [PMID 23473422]. Because of their adverse effects in human diet steroidal glycoalkaloids are considered a health threat [PMID 17090106], a fact which in view of the advantageous pharmaceutical properties of steroidal glycoalkaloids resulted in considerable efforts to elucidate the underlying pathways of cholesterol, α-tomatine in tomato (see solasodine and soladulcidine biosynthesis, α-tomatine biosynthesis) [PMID 22180624, 23788733] and α-chaconine and α-solanine in potato (see α-solanine/α-chaconine biosynthesis) [PMID 16298403, 17157337]. Furthermore, cholesterol is an important component of membranes and protective surface layers and gives rise to phytoecdysteroids [PMID 11393511, 25556315]. The finding that cholesterol is usually present in plants in only diminutive amounts but rises to significant higher levels in members of the Solaneceae family suggests that the biosynthesis of cholesterol in those species might be distinct from that of other plants. For instance, in Nicotiana benthamiana the level of cholesterol reaches up to 12% of the total sterols in this plant [PMID 26671544]. The cholesterol biosynthetic pathway is the gateway to various steroids and vitamins, e.g. vitamin D3 (see vitamin D3 biosynthesis) [PMID 23717318]. Metabolic intermediates such as cycloartenol and desmosterol are branching points that either give way to plant C-24 alkylsterols (see phytosterol biosynthesis (plants)) or cholesterol. That depends on the activity of basically two enzymes competing for those substrates, i.e. the sterol C-24 methyltransferase 1 which steers the flux of carbon towards C-24 alkylsterols and in doing so lowers cholesterol biosynthesis [PMID 10852933, 12226510, 12692338] and the sterol side chain reductase (SSR2) which has been shown to form respective precursor and cholesterol by reducing the side chain of cycloartenol and desmosterol [PMID 25217510]. Using the human 24-dehydrocholesterol reductase (DHCR24) [PMID 11519011] as probe and performing an blast against the potato unigene database [PMID 11125077] and the tomato database [PMID 20935049] resulted in the identification of cDNA's (SSR2s) which encoded sterol side chain reductases in potato and tomato able to carry out the reduction of cycloartenol to form cycloartanol and desmosterol to yield cholesterol, respectively [PMID 25217510]. The SSR2 cDNA of tomato was then used in a similar fashion to identify the entire set of cholesterogenesis genes in Solanum lycopersicum and Nicotiana benthamiana, and translating this information into the reaction sequence required for the biosynthesis of cholesterol in plants [PMID 28005066, 26876023]. It was found that the catalyzing proteins of this pathway often are promiscuous and are active in related pathways such as phytosterol biosynthesis (plants) as well. This is in accordance with the evolutionary 'patchwork' hypothesis, proposing that ancestral enzymes with low substrate specificity develop narrower specificities through duplication and diversification over time, which eventually result in the genesis of new pathways with enzymes of new catalytic properties [PMID 4207200, 26276843]. This is exemplified by the C4-demethylation complex formed by sterol methyl oxidases (SMO's), 3β-hydroxysteroid dehydrogenase/C4-decarboxylase (3βHSD), and 3-oxosteroid reductase (SDR) [PMID 8031136, 21902244, 21147141]. In the cholesterol biosynthesis (plants) the tomato and Nicotiana benthamiana SMO3 and 4 encoded proteins have been found to be specific for this pathway, whereas the SMO1 and 2 encoded proteins are catalyzing reactions in the phytosterol biosynthesis (plants). Since both groups of SMO's are in a multi-enzyme complex with the promiscuous 3βHSD and SDR encoded proteins, the specificity of the SMO's determines in what pathway, cholesterol biosynthesis (plants) or phytosterol biosynthesis (plants), those enzyme complexes operate [PMID 28005066, 26876023].
